A KEGG organism pathway
Organism: Methylorubrum thiocyanatum JCM 10893
Genes are placed on KEGG's reference pathway by orthology. The organism may not use every step.
Only part of this genome's gene assignments is listed here.

Reactions:
- 4-Maleylacetoacetate <=> 4-Fumarylacetoacetate (R03181, EC 5.2.1.2). Catalysed by maleylacetoacetate isomerase: maiA_1 (JCM10893A_11490).
- Lactoyl-CoA => (S)-Lactate. Lactoyl-CoA + Acetate <=> (S)-Lactate + Acetyl-CoA (R05508, EC 2.8.3.1). Catalysed by propionate CoA-transferase: JCM10893A_17720.

This pathway is Styrene degradation - Methylorubrum thiocyanatum JCM 10893.
KEGG pathway mthc00643
Class: Metabolism > Xenobiotics biodegradation and metabolism
